Clusters of the STRING functional association network
Organism: Acinetobacter pittii PHEA-2

Mixed, incl. Beta-lactamase hydrolase-like protein, phosphatase-like domain, and Sulfur dioxygenase activity: ADY81377.1, gly3, ADY81656.1, sqrdl, ADY81658.1
Sulphur transport, and Metallo-beta-lactamase superfamily: gloB2, blh, ADY81942.1, ADY81943.1, ADY81944.1
Mixed, incl. Glutathione metabolism, and Redox-active center: ggt, yliJ, gstB, gst3, yfcF, gpo, ADY81458.1, ADY82158.1, pepN, pepD, ADY82869.1, ADY82870.1, ADY82871.1, dsbC, ADY82936.1, gshB, ADY83418.1, ADY83419.1, ADY83420.1, dsbB, gshA, ADY83424.1, ADY83425.1, ADY83426.1, ybdL, ypnP, gstA, gst3-2, btuE, ADY83723.1, ADY83724.1, pepA, erd13, yfcG, ADY84087.1
Glutathione metabolism: ggt, yliJ, gstB, gst3, yfcF, gpo, ADY81458.1, ADY82158.1, pepN, pepD, ADY82936.1, gshB, gshA, gstA, gst3-2, btuE, pepA, erd13
Glutathione S-transferase, C-terminal domain superfamily: yliJ, gstB, gst3, yfcF, gpo, ADY81458.1, ADY82158.1, ADY82936.1, gstA, gst3-2, btuE, erd13
Glutathione transferase family: yliJ, gst3, yfcF, gstA, gst3-2, erd13
Glutathione biosynthetic process, and Peptidase M20: ggt, pepD, gshB, gshA, pepA
Mixed, incl. Thioredoxin-like domain, and Protein of unknown function DUF445: dsbC, ADY83418.1, ADY83419.1, ADY83420.1, dsbB, ADY83424.1, ADY83425.1, ADY83426.1, ybdL, ypnP
Mixed, incl. Protein of unknown function DUF445, and MatE: ADY83424.1, ADY83425.1, ADY83426.1, ybdL, ypnP
Mixed, incl. Thioredoxin-like domain, and Hedgehog signalling/DD-peptidase zinc-binding domain superfamily: dsbC, ADY83418.1, ADY83419.1, ADY83420.1, dsbB
Mixed, incl. TAT protein transport complex, and Alkaline phosphatase PhoX: dusC, ADY80647.1, ADY80648.1, tatC, tatB, tatA, fis, dusB, ADY82551.1, cicA, phoD, trpH, ispZ, ADY82968.1, ADY82969.1, mnmC, dsbC-2, czcD, yfeX-2, dsbC-3, xerD, feoA, feoB, ADY83741.1, nudH, ADY83908.1, ADY83909.1, ADY83910.1, ADY83961.1, ADY83962.1, tatC-2, tatB-2, tatA-2
Mixed, incl. TAT protein transport complex, and Alkaline phosphatase PhoX: tatC, tatB, tatA, phoD, trpH, ispZ, ADY82968.1, ADY82969.1, mnmC, yfeX-2, nudH, ADY83908.1, ADY83909.1, ADY83910.1, ADY83961.1, ADY83962.1, tatC-2, tatB-2, tatA-2
Mixed, incl. TAT protein transport complex, and Alkaline phosphatase PhoX: tatC, tatB, tatA, phoD, yfeX-2, nudH, ADY83908.1, ADY83909.1, ADY83910.1, ADY83961.1, ADY83962.1, tatC-2, tatB-2, tatA-2
TAT protein transport complex: tatC, tatB, tatA, tatC-2, tatB-2, tatA-2
Mixed, incl. PHP domain, and Intracellular septation protein A: trpH, ispZ, ADY82968.1, ADY82969.1, mnmC
Mixed, incl. Response to copper ion, and DUS-like, FMN-binding domain: dusC, ADY80647.1, ADY80648.1, fis, dusB, ADY82551.1, cicA, dsbC-2, czcD, dsbC-3, xerD, feoA, feoB, ADY83741.1
Mixed, incl. DUS-like, FMN-binding domain, and Cytochrome complex assembly: dusC, ADY80647.1, ADY80648.1, fis, dusB, ADY82551.1, cicA
Mixed, incl. DNA integration, and Response to copper ion: dsbC-3, xerD, feoA, feoB, ADY83741.1
Mixed, incl. Short-chain dehydrogenase/reductase SDR, and Dicarboxylic acid transport: cobW, dctA1, yaeQ, fbp, y4mP, ttuB, ADY80841.1, sumF1, atsA, ADY80844.1, ADY80983.1, sumF1-2, atsA-2, ADY81165.1, yjgI, dcaG, ADY81374.1, ADY81375.1, ADY81378.1, yhjC-2, chpD, dctA, ADY81691.1, bdhA, entA, ADY81747.1, ADY81748.1, atsA-3, ADY81783.1, atsK, ADY81798.1, ucpA, acaD9, nodN, fox2, ADY81885.1, dhrS4, yhgD, ADY81889.1, ydiF, dctA-2, dctA-3, ADY82776.1, ADY82777.1, ADY82778.1, ADY82990.1, ADY82991.1, mmp24, ADY82994.1, glt-4, tesB, abcb6, ADY83342.1, ripk4, ADY83794.1, ADY83795.1, ADY83796.1, rdh12, ADY84063.1
Mixed, incl. Short-chain dehydrogenase/reductase SDR, and Sulfatase, conserved site: y4mP, ttuB, ADY80841.1, sumF1, atsA, ADY80844.1, ADY80983.1, sumF1-2, atsA-2, ADY81165.1, yjgI, dcaG, ADY81374.1, ADY81375.1, ADY81378.1, yhjC-2, chpD, ADY81691.1, bdhA, entA, ADY81747.1, ADY81748.1, atsA-3, ADY81783.1, atsK, ADY81798.1, ucpA, acaD9, nodN, fox2, ADY81885.1, dhrS4, yhgD, ADY81889.1, ydiF, abcb6, ADY83342.1, ripk4, rdh12, ADY84063.1
Mixed, incl. Short-chain dehydrogenase/reductase, conserved site, and Sulfatase, conserved site: y4mP, ttuB, ADY80841.1, sumF1, atsA, ADY80844.1, ADY80983.1, sumF1-2, atsA-2, ADY81165.1, yjgI, dcaG, ADY81691.1, bdhA, entA, ADY81747.1, ADY81748.1, atsA-3, ADY81783.1, atsK, ADY81798.1, ucpA, acaD9, nodN, fox2, ADY81885.1, dhrS4, yhgD, ADY81889.1, ydiF, abcb6, ADY83342.1, ripk4, rdh12, ADY84063.1
Mixed, incl. Short-chain dehydrogenase/reductase, conserved site, and Type 1 protein exporter: ADY81165.1, yjgI, dcaG, entA, ADY81747.1, ADY81748.1, ADY81798.1, ucpA, acaD9, nodN, fox2, ADY81885.1, dhrS4, yhgD, ADY81889.1, ydiF, abcb6, ADY83342.1, ripk4, rdh12, ADY84063.1
Short-chain dehydrogenase/reductase, conserved site, and Lactone catabolic process: dcaG, entA, ADY81798.1, ucpA, acaD9, nodN, fox2, ADY81885.1, dhrS4, yhgD, ADY81889.1, ADY83342.1
Mixed, incl. N-terminal half of MaoC dehydratase, and Acyl-CoA dehydrogenase N terminal: acaD9, nodN, fox2, ADY81885.1, dhrS4
Short-chain dehydrogenase/reductase, conserved site: dcaG, entA, ADY81798.1, ucpA, ADY83342.1
ATPase-coupled lipid transmembrane transporter activity, and Ankyrin repeats: ADY81747.1, ADY81748.1, ydiF, abcb6, ripk4
Mixed, incl. C-type lectin fold, and Type I phosphodiesterase / nucleotide pyrophosphatase: ADY80841.1, sumF1, atsA, ADY80844.1, ADY80983.1, sumF1-2, atsA-2
Mixed, incl. Cysteine desulfurase, and Transcription regulator HTH-like: ADY81374.1, ADY81375.1, ADY81378.1, yhjC-2, chpD
Mixed, incl. Dicarboxylic acid transport, and Peptidase, metallopeptidase: cobW, dctA1, yaeQ, fbp, dctA, dctA-2, dctA-3, ADY82990.1, ADY82991.1, mmp24, ADY82994.1, glt-4, tesB, ADY83794.1, ADY83795.1, ADY83796.1
Dicarboxylic acid transport: dctA1, dctA, dctA-2, dctA-3, glt-4, tesB
Mixed, incl. Serine hydrolase, and CobW/HypB/UreG, nucleotide-binding domain: cobW, yaeQ, fbp, ADY83794.1, ADY83795.1, ADY83796.1
Mixed, incl. Pseudouridine synthesis, and Chromosome partition: rluB, ADY80667.1, ADY80668.1, ADY80669.1, ADY80670.1, rsuA, ADY82193.1, ADY82194.1, rluE, ADY82617.1, ADY82619.1, ADY82620.1, ADY82621.1, ADY82622.1, ADY82985.1, ADY82986.1, rluC, rluC2, ppaX, ADY83900.1
Mixed, incl. Pseudouridine synthase, RsuA/RluB/E/F, and Chromosome partition: rluB, ADY80667.1, ADY80668.1, ADY80669.1, ADY80670.1, rsuA, ADY82193.1, ADY82194.1, rluE, ADY82617.1, ADY82619.1, ADY82620.1, ADY82621.1, ADY82622.1
Chromosome partition, and Telomere recombination: rluB, ADY80667.1, ADY80668.1, ADY80669.1, ADY80670.1
Mixed, incl. 50S ribosomal protein L30e-like, and Sigma-70, region 4: ADY82617.1, ADY82619.1, ADY82620.1, ADY82621.1, ADY82622.1
RNA polymerase, and Transcription termination: rpoD, nusG, rpoB, rpoB-2, rpoC, rho
Mixed, incl. rRNA pseudouridine synthase activity, and WYL domain: ADY82985.1, ADY82986.1, rluC, rluC2, ppaX, ADY83900.1
Mostly uncharacterized, incl. AAA domain, and Gluconokinase activity: uup, ADY83932.1, ADY83933.1, ADY83934.1, ADY83935.1, ADY83937.1, ADY83938.1, pcrA, rbpD, ADY83941.1, ADY83943.1
Mixed, incl. Gluconokinase activity, and Valyl-tRNA synthetase, tRNA-binding arm superfamily: uup, ADY83932.1, ADY83935.1, ADY83937.1, ADY83938.1
Mixed, incl. Queuosine metabolic process, and Ribonuclease H superfamily: yceJ, ADY81008.1, rnhB, queH, ADY81496.1, yceI, xseA-2, maf, ADY81518.1, ADY81520.1, ADY81542.1, ADY82184.1, ADY82388.1, exoX, ADY82390.1, yadG, yadH, queF, ADY82394.1, mltB, rlpA, ADY82398.1, queE, queC, ADY82596.1, ADY82597.1, bcp, ADY82599.1, ADY82600.1, queA, tgt
